Nucleotides in Marinobacter lutaoensis T5054
Subsystem of EMBL GEMs Marinobacter lutaoensis T5054, a genome-scale metabolic model of Marinobacter lutaoensis T5054. It holds 3 reactions and 3 genes.
The model file names no subsystems; reactions are grouped by the subsystem or pathway that their identifiers have in BiGG, VMH, KEGG or MetaCyc, so a group may be only a fragment of its pathway.

- CMP + CTP ⇌ 2 CDP in the cytosol. Adenylate kinase, encoded by WP_076725324.1.
- CTP + DCMP ⇌ CDP + DCDP in the cytosol. Adenylate kinase, encoded by WP_076725324.1.
- ATP + H+ + Sulfate → Adenosine 5'-phosphosulfate + Diphosphate in the cytosol. Sulfate adenylyltransferase (EC 2.7.7.4), encoded by WP_076722467.1 and WP_076722468.1.

Genes: WP_076725324.1, WP_076722467.1, WP_076722468.1